Pyridoxal 5'-phosphate salvage in Legionella clemsonensis

Class: Cofactor metabolism. Proteins placed by automatic annotation (unreviewed entries).

Sub-pathway: pyridoxal 5'-phosphate from pyridoxine 5'-phosphate
Step 1 of 1: pyridoxal 5'-phosphate synthase (EC 1.4.3.5). Genes: pdxH_1 (clem_01735, A0A222NZA4)
  pyridoxine 5'-phosphate + O2 = pyridoxal 5'-phosphate + H2O2 [RHEA:15149]
  pyridoxamine 5'-phosphate + O2 + H2O = pyridoxal 5'-phosphate + H2O2 + NH4(+) [RHEA:15817]
